Organism: Micromonas commoda
Source: MapMan bin assignment (PLAZA 5.0)

Genes assigned to this bin (1):
- MCO10G255

MapMan bin: RNA processing > pre-mRNA splicing > spliceosome-associated non-snRNP MOS4-associated complex (MAC) > associated components > component MOS2
Identifier: 16.2.5.2.8
Parent bin: RNA processing > pre-mRNA splicing > spliceosome-associated non-snRNP MOS4-associated complex (MAC) > associated components
